Ligand: nxph1
Organism: Danio rerio

Receptors in cell-cell communication lists:
- nrxn1a (Neurexin-1a): listed by ConnectomeDB2025; inferred from the human pair; PMID 31566781, 8699246, 9856994
- nrxn2a: listed by ConnectomeDB2025; inferred from the human pair; PMID 31566781, 9856994
- nrxn3a (Neurexin-3a): listed by ConnectomeDB2025; inferred from the human pair; PMID 31566781, 9856994